AMP biosynthesis via salvage pathway in Lentilactobacillus otakiensis DSM 19908 = JCM 15040

Class: Purine metabolism. Proteins placed by automatic annotation (unreviewed entries).

Sub-pathway: AMP from ADP
Step 1 of 1: adenylate kinase (EC 2.7.4.3). Genes: adk (LOT_1213, S4PPV7)
  AMP + ATP = 2 ADP [RHEA:12973]

Sub-pathway: AMP from adenine
Step 1 of 1: adenine phosphoribosyltransferase (EC 2.4.2.7). Genes: apt (LOT_2028, S4PQT3)
  AMP + diphosphate = 5-phospho-alpha-D-ribose 1-diphosphate + adenine [RHEA:16609]
